Chorismate biosynthesis in Lysobacter enzymogenes

Class: Metabolic intermediate biosynthesis. Proteins placed by automatic annotation (unreviewed entries).

Sub-pathway: chorismate from D-erythrose 4-phosphate and phosphoenolpyruvate
Step 2 of 7: 3-dehydroquinate synthase (EC 4.2.3.4). Genes: aroB (GLE_1150, A0A0S2DD84)
  7-phospho-2-dehydro-3-deoxy-D-arabino-heptonate = 3-dehydroquinate + phosphate [RHEA:21968]
Step 3 of 7: 3-dehydroquinate dehydratase (EC 4.2.1.10). Genes: aroQ (GLE_0769, A0A0S2DCB4), GLE_1908 (A0A0S2DF47), GLE_3482 (A0A0S2DJK7)
  3-dehydroquinate = 3-dehydroshikimate + H2O [RHEA:21096]
Step 4 of 7: shikimate dehydrogenase (NADP(+)) (EC 1.1.1.25). Genes: aroE (GLE_4995, A0A0S2DPF9)
  shikimate + NADP(+) = 3-dehydroshikimate + NADPH + H(+) [RHEA:17737]
Step 5 of 7: shikimate kinase (EC 2.7.1.71). Genes: aroK (GLE_1151, A0A0S2DDX2)
  shikimate + ATP = 3-phosphoshikimate + ADP + H(+) [RHEA:13121]
Step 6 of 7: 3-phosphoshikimate 1-carboxyvinyltransferase (EC 2.5.1.19). Genes: aroA (GLE_2981, A0A0S2DIU1)
  3-phosphoshikimate + phosphoenolpyruvate = 5-O-(1-carboxyvinyl)-3-phosphoshikimate + phosphate [RHEA:21256]
Step 7 of 7: chorismate synthase (EC 4.2.3.5). Genes: aroC (GLE_2140, A0A0S2DG79)
  5-O-(1-carboxyvinyl)-3-phosphoshikimate = chorismate + phosphate [RHEA:21020]
